# Amino acid metabolism > biosynthesis > glutamate family > glutamate-derived amino acids > ornithine

Organism: Allium sativum
Source: MapMan bin assignment (PLAZA 5.0)

Amino acid metabolism > biosynthesis > glutamate family > glutamate-derived amino acids > ornithine > N-acetylglutamate kinase (5):
- Asa1G01833
- Asa1G01834
- Asa4G05259
- Asa6G06037
- Asa7G04762

Amino acid metabolism > biosynthesis > glutamate family > glutamate-derived amino acids > ornithine > N-acetylglutamate-5-phosphate reductase (1):
Asa5G04309

Amino acid metabolism > biosynthesis > glutamate family > glutamate-derived amino acids > ornithine > N2-acetylornithine aminotransferase (1):
Asa7G02474

Amino acid metabolism > biosynthesis > glutamate family > glutamate-derived amino acids > ornithine > N2-acetylornithine:glutamate acetyltransferase (1):
- Asa2G05703

Amino acid metabolism > biosynthesis > glutamate family > glutamate-derived amino acids > ornithine > N2-acetylornithine deacetylase (1):
- Asa1G00477

Identifier: 4.1.1.1.1
Parent bin: Amino acid metabolism > biosynthesis > glutamate family > glutamate-derived amino acids
Child terms with annotated genes: Amino acid metabolism > biosynthesis > glutamate family > glutamate-derived amino acids > ornithine > N-acetylglutamate kinase (5); Amino acid metabolism > biosynthesis > glutamate family > glutamate-derived amino acids > ornithine > N-acetylglutamate-5-phosphate reductase (1); Amino acid metabolism > biosynthesis > glutamate family > glutamate-derived amino acids > ornithine > N2-acetylornithine aminotransferase (1); Amino acid metabolism > biosynthesis > glutamate family > glutamate-derived amino acids > ornithine > N2-acetylornithine:glutamate acetyltransferase (1); Amino acid metabolism > biosynthesis > glutamate family > glutamate-derived amino acids > ornithine > N2-acetylornithine deacetylase (1)
